Glycerolipid metabolism - Klebsiella pasteurii
KEGG pathway kpas00561
Organism: Klebsiella pasteurii (Prokaryotes > Bacteria > Enterobacteria > Klebsiella)
Derived from the reference map by orthology, which does not show that the pathway is active here.
Class: Metabolism > Lipid metabolism

Reactions:
  sn-Glycerol 3-phosphate => 1-Acyl-sn-glycerol 3-phosphate. sn-Glycerol 3-phosphate + Acyl-CoA <=> 1-Acyl-sn-glycerol 3-phosphate + CoA (R00851, EC 2.3.1.15). Catalysed by glycerol-3-phosphate O-acyltransferase: plsB (LUW96_08400).
  1-Acyl-sn-glycerol 3-phosphate => Phosphatidate. Phosphatidate + CoA <=> 1-Acyl-sn-glycerol 3-phosphate + Acyl-CoA (R02241, EC 2.3.1.51). Catalysed by 1-acyl-sn-glycerol-3-phosphate acyltransferase: plsC (LUW96_02865).
  Glycerol => sn-Glycerol 3-phosphate. ATP + Glycerol <=> ADP + sn-Glycerol 3-phosphate (R00847, EC 2.7.1.30). Catalysed by glycerol kinase: glpK (LUW96_06050), LUW96_14570.
  Acyl phosphate + sn-Glycerol 3-phosphate => 1-Acyl-sn-glycerol 3-phosphate. Acyl phosphate + sn-Glycerol 3-phosphate <=> 1-Acyl-sn-glycerol 3-phosphate + Orthophosphate (R12241, EC 2.3.1.275). Catalysed by acyl phosphate:glycerol-3-phosphate acyltransferase: plsY (LUW96_03005).
  1,2-Diacyl-sn-glycerol => Phosphatidate. ATP + 1,2-Diacyl-sn-glycerol <=> ADP + Phosphatidate (R02240, EC 2.7.1.107). Catalysed by diacylglycerol kinase (ATP): LUW96_08405.
  Digalactosyl-diacylglycerol => 1,2-Diacyl-3-beta-D-galactosyl-sn-glycerol. Digalactosyl-diacylglycerol + H2O <=> 1,2-Diacyl-3-beta-D-galactosyl-sn-glycerol + D-Galactose (R04470, EC 3.2.1.22). Catalysed by alpha-galactosidase: LUW96_17120; alpha-galactosidase: LUW96_07050.
  Glycerol <=> Glycerone. Glycerol + NAD+ <=> Glycerone + NADH + H+ (R01034, EC 1.1.1.6). Catalysed by glycerol dehydrogenase: LUW96_03100, LUW96_07285.
  Glycerone => Glycerone phosphate. ATP + Glycerone <=> ADP + Glycerone phosphate (R01011, EC 2.7.1.29). Catalysed by glycerone kinase: LUW96_03120.
  Glycerone => Glycerone phosphate. Phosphoenolpyruvate + Glycerone <=> Pyruvate + Glycerone phosphate (R01012, EC 2.7.1.121). Catalysed by phosphoenolpyruvate---glycerone phosphotransferase subunit DhaK: dhaK (LUW96_03105); phosphoenolpyruvate---glycerone phosphotransferase subunit DhaL: dhaL (LUW96_03110); phosphoenolpyruvate---glycerone phosphotransferase subunit DhaM: dhaM (LUW96_03115).
  D-Glycerate => 2-Phospho-D-glycerate. D-Glycerate + ATP <=> 2-Phospho-D-glycerate + ADP (R08572, EC 2.7.1.165). Catalysed by glycerate 2-kinase: LUW96_01260, LUW96_02145, garK (LUW96_03360), glxK (LUW96_13550).
  Glycerol <=> D-Glyceraldehyde. Glycerol + NADP+ <=> D-Glyceraldehyde + NADPH + H+ (R01041, EC 1.1.1.2). Catalysed by alcohol dehydrogenase (NADP+): LUW96_06160.
  Acyl-[acyl-carrier protein] => Acyl phosphate. Acyl-[acyl-carrier protein] + Orthophosphate <=> Acyl phosphate + Acyl-carrier protein (R12240, EC 2.3.1.274). Catalysed by phosphate acyltransferase: plsX (LUW96_17910).
